# Terpenoid backbone biosynthesis - Streptomyces longhuiensis
KEGG pathway slon00900
Organism: Streptomyces longhuiensis (Prokaryotes > Bacteria > Actinomycetota > Streptomyces)
The steps and any description are KEGG's general ones. This genome's genes are matched to them by orthology.
Class: Metabolism > Metabolism of terpenoids and polyketides

Terpenoids, also known as isoprenoids, are a large class of natural products consisting of isoprene (C5) units. There are two biosynthetic pathways, the mevalonate pathway and the non-mevalonate pathway or the MEP/DOXP pathway, for the terpenoid building blocks: isopentenyl diphosphate (IPP) and dimethylallyl diphosphate (DMAPP). The action of prenyltransferases then generates higher-order building blocks: geranyl diphosphate (GPP), farsenyl diphosphate (FPP), and geranylgeranyl diphosphate (GGPP), which are the precursors of monoterpenoids (C10), sesquiterpenoids (C15), and diterpenoids (C20), respectively. Condensation of these building blocks gives rise to the precursors of sterols (C30) and carotenoids (C40). The MEP/DOXP pathway is absent in higher animals and fungi, but in green plants the MEP/DOXP and mevalonate pathways co-exist in separate cellular compartments. The MEP/DOXP pathway, operating in the plastids, is responsible for the formation of essential oil monoterpenes and linalyl acetate, some sesquiterpenes, diterpenes, and carotenoids and phytol. The mevalonate pathway, operating in the cytosol, gives rise to triterpenes, sterols, and most sesquiterpenes.

C5 isoprenoid biosynthesis, non-mevalonate pathway (module M00096, complete in this genome)
Step 1: D-Glyceraldehyde 3-phosphate + Pyruvate <=> 1-Deoxy-D-xylulose 5-phosphate. Pyruvate + D-Glyceraldehyde 3-phosphate <=> 1-Deoxy-D-xylulose 5-phosphate + CO2 (R05636, EC 2.2.1.7). Catalysed by 1-deoxy-D-xylulose-5-phosphate synthase: dxs (LGI35_32820), dxs (LGI35_35530).
Step 2: 1-Deoxy-D-xylulose 5-phosphate => 2-C-Methyl-D-erythritol 4-phosphate. 2-C-Methyl-D-erythritol 4-phosphate + NADP+ <=> 1-Deoxy-D-xylulose 5-phosphate + NADPH + H+ (R05688, EC 1.1.1.267). Catalysed by 1-deoxy-D-xylulose-5-phosphate reductoisomerase: dxr (LGI35_31055).
Step 3: 2-C-Methyl-D-erythritol 4-phosphate => 4-(Cytidine 5'-diphospho)-2-C-methyl-D-erythritol. 2-C-Methyl-D-erythritol 4-phosphate + CTP <=> 4-(Cytidine 5'-diphospho)-2-C-methyl-D-erythritol + Diphosphate (R05633, EC 2.7.7.60). Catalysed by 2-C-methyl-D-erythritol 4-phosphate cytidylyltransferase: ispD (LGI35_21635).
Step 4: 4-(Cytidine 5'-diphospho)-2-C-methyl-D-erythritol => 2-Phospho-4-(cytidine 5'-diphospho)-2-C-methyl-D-erythritol. 4-(Cytidine 5'-diphospho)-2-C-methyl-D-erythritol + ATP <=> 2-Phospho-4-(cytidine 5'-diphospho)-2-C-methyl-D-erythritol + ADP (R05634, EC 2.7.1.148). Catalysed by 4-diphosphocytidyl-2-C-methyl-D-erythritol kinase: LGI35_20215.
Step 5: 2-Phospho-4-(cytidine 5'-diphospho)-2-C-methyl-D-erythritol => 2-C-Methyl-D-erythritol 2,4-cyclodiphosphate. 2-Phospho-4-(cytidine 5'-diphospho)-2-C-methyl-D-erythritol <=> 2-C-Methyl-D-erythritol 2,4-cyclodiphosphate + CMP (R05637, EC 4.6.1.12). Catalysed by 2-C-methyl-D-erythritol 2,4-cyclodiphosphate synthase: ispF (LGI35_21630).
Step 6: 2-C-Methyl-D-erythritol 2,4-cyclodiphosphate => 1-Hydroxy-2-methyl-2-butenyl 4-diphosphate. 2-C-Methyl-D-erythritol 2,4-cyclodiphosphate + 2 Reduced ferredoxin <=> 1-Hydroxy-2-methyl-2-butenyl 4-diphosphate + H2O + 2 Oxidized ferredoxin (R08689, EC 1.17.7.1). Catalysed by (E)-4-hydroxy-3-methylbut-2-enyl-diphosphate synthase: ispG (LGI35_31065), ispG (LGI35_35525). Alternatively: 1-Hydroxy-2-methyl-2-butenyl 4-diphosphate + H2O + Oxidized flavodoxin <=> 2-C-Methyl-D-erythritol 2,4-cyclodiphosphate + Reduced flavodoxin (R10859, EC 1.17.7.3). Catalysed by (E)-4-hydroxy-3-methylbut-2-enyl-diphosphate synthase: ispG.
Step 7: 1-Hydroxy-2-methyl-2-butenyl 4-diphosphate => Isopentenyl diphosphate. 1-Hydroxy-2-methyl-2-butenyl 4-diphosphate + 2 Reduced ferredoxin + 2 H+ <=> Isopentenyl diphosphate + 2 Oxidized ferredoxin + H2O (R05884, EC 1.17.7.4). Catalysed by 4-hydroxy-3-methylbut-2-en-1-yl diphosphate reductase: LGI35_28130.
Step 8: Isopentenyl diphosphate <=> Dimethylallyl diphosphate (R01123, EC 5.3.3.2). Catalysed by isopentenyl-diphosphate Delta-isomerase: idi (LGI35_35435).

C10-C20 isoprenoid biosynthesis, bacteria (module M00364, complete in this genome)
Step 1: Dimethylallyl diphosphate + Isopentenyl diphosphate => Geranyl diphosphate. Dimethylallyl diphosphate + Isopentenyl diphosphate <=> Diphosphate + Geranyl diphosphate (R01658, EC 2.5.1.1). Catalysed by geranylgeranyl diphosphate synthase, type I: LGI35_29020, LGI35_35505.
Step 2: Geranyl diphosphate + Isopentenyl diphosphate => trans,trans-Farnesyl diphosphate. Geranyl diphosphate + Isopentenyl diphosphate <=> Diphosphate + trans,trans-Farnesyl diphosphate (R02003, EC 2.5.1.10). Catalysed by geranylgeranyl diphosphate synthase, type I: LGI35_29020, LGI35_35505.
Step 3: trans,trans-Farnesyl diphosphate + Isopentenyl diphosphate => Geranylgeranyl diphosphate. trans,trans-Farnesyl diphosphate + Isopentenyl diphosphate <=> Diphosphate + Geranylgeranyl diphosphate (R02061, EC 2.5.1.29). Catalysed by geranylgeranyl diphosphate synthase, type I: LGI35_29020, LGI35_35505.

Further reactions
* Acetyl-CoA <=> Acetoacetyl-CoA. 2 Acetyl-CoA <=> CoA + Acetoacetyl-CoA (R00238, EC 2.3.1.9). Catalysed by acetyl-CoA C-acetyltransferase: LGI35_07670, LGI35_19885, LGI35_25760, LGI35_29605, LGI35_35335, LGI35_41890.
* trans-Anhydromevalonate 5-phosphate => Isopentenyl phosphate. trans-Anhydromevalonate 5-phosphate <=> Isopentenyl phosphate + CO2 (R12895, EC 4.1.1.126). Catalysed by flavin prenyltransferase: LGI35_04475, LGI35_25715, LGI35_40665.
* Geranyl diphosphate + Isopentenyl diphosphate => 2-cis,6-trans-Farnesyl diphosphate. Geranyl diphosphate + Isopentenyl diphosphate <=> 2-cis,6-trans-Farnesyl diphosphate + Diphosphate (R08528, EC 2.5.1.68). Catalysed by short-chain Z-isoprenyl diphosphate synthase: LGI35_27995.
* 1-Hydroxy-2-methyl-2-butenyl 4-diphosphate => Dimethylallyl diphosphate. Dimethylallyl diphosphate + 2 Oxidized ferredoxin + H2O <=> 1-Hydroxy-2-methyl-2-butenyl 4-diphosphate + 2 Reduced ferredoxin + 2 H+ (R08210, EC 1.17.7.4). Catalysed by 4-hydroxy-3-methylbut-2-en-1-yl diphosphate reductase: LGI35_28130.
* trans,trans-Farnesyl diphosphate => di-trans,poly-cis-Undecaprenyl diphosphate. trans,trans-Farnesyl diphosphate + 8 Isopentenyl diphosphate <=> di-trans,poly-cis-Undecaprenyl diphosphate + 8 Diphosphate (R06447, EC 2.5.1.31). Catalysed by undecaprenyl diphosphate synthase: LGI35_16535.

Compounds on the reference map, across all species
Pyruvate; Acetyl-CoA; D-Glyceraldehyde 3-phosphate; Isopentenyl diphosphate; Dimethylallyl diphosphate; Acetoacetyl-CoA; Geranyl diphosphate; Geranylgeranyl diphosphate; (S)-3-Hydroxy-3-methylglutaryl-CoA; (R)-Mevalonate; trans,trans-Farnesyl diphosphate; (R)-5-Phosphomevalonate; (2E,6E)-Farnesol; (R)-5-Diphosphomevalonate; all-trans-Hexaprenyl diphosphate; cis-1,4-Polyisoprene; 2-trans,6-trans-Farnesal; all-trans-Nonaprenyl diphosphate; all-trans-Octaprenyl diphosphate; all-trans-Heptaprenyl diphosphate; all-trans-Pentaprenyl diphosphate; Protein C-terminal S-farnesyl-L-cysteine; di-trans,poly-cis-Undecaprenyl diphosphate; Protein C-terminal S-farnesyl-L-cysteine methyl ester; Phytyl diphosphate; ditrans,polycis-Polyprenyl diphosphate; Polyprenol; 2-C-Methyl-D-erythritol 4-phosphate; 4-(Cytidine 5'-diphospho)-2-C-methyl-D-erythritol; 2-Phospho-4-(cytidine 5'-diphospho)-2-C-methyl-D-erythritol; 1-Deoxy-D-xylulose 5-phosphate; 2-C-Methyl-D-erythritol 2,4-cyclodiphosphate; 1-Hydroxy-2-methyl-2-butenyl 4-diphosphate; Isoprene; 2-cis,6-trans-Farnesyl diphosphate; all-trans-Decaprenyl diphosphate; trans,octacis-Decaprenyl diphosphate; Farnesylcysteine; 2-cis,6-cis-Farnesyl diphosphate; tritrans,heptacis-Undecaprenyl diphosphate; trans,polycis-Polyprenyl diphosphate; S-Farnesyl protein; trans,trans-Farnesyl phosphate; Isopentenyl phosphate; (R)-Mevalonate 3-phosphate; (R)-Mevalonate 3,5-bisphosphate; trans-Anhydromevalonate 5-phosphate

Modules complete in this genome
* C10-C20 isoprenoid biosynthesis, bacteria (M00364)
* C10-C20 isoprenoid biosynthesis, archaea (M00365)
* C5 isoprenoid biosynthesis, non-mevalonate pathway (M00096)

Related pathways
* Glycolysis / Gluconeogenesis; Ubiquinone and other terpenoid-quinone biosynthesis; Cysteine and methionine metabolism; Carotenoid biosynthesis; Sesquiterpenoid and triterpenoid biosynthesis
